Organism: Micromonas pusilla CCMP1545
Source: PlantRegMap
Method: promoter scan with the factor's binding motif, no further support

Genes with the motif in their promoter (987):
MicpuC2.EuGene.0000190003, MicpuC2.estExt_Genewise1Plus.C_10705, e_gw1.11.79.1, MicpuC2.estExt_fgenesh1_pg.C_40135, gm1.8594_g, fgenesh1_pg.7_#_80, MicpuC2.EuGene.0000020847, MicpuC2.MAE_gw1.3.1197.1, gm1.4795_g, MicpuC2.est_orfs.4_6418_4277278:1, MicpuC2.estExt_fgenesh1_pg.C_30437, MicpuC2.gw1.8.202.1, fgenesh2_kg.5_#_91_#_4275155:1, MicpuC2.e_gw1.2.936.1, fgenesh1_pg.2_#_49, e_gw1.2.1390.1, MicpuC2.estExt_fgenesh1_kg.C_20077, MicpuC2.estExt_Genewise1Plus.C_120234, fgenesh3_kg.2_#_318_#_isotig00610, fgenesh1_pm.18_#_98, gm1.3829_g, MicpuC2.EuGene.0000070302, gw1.2.407.1, estExt_Genewise1Plus.C_6_t20346, MicpuC2.EuGene.0000100246,
estExt_fgenesh1_pm.C_90285, MicpuC2.EuGene.0000020816, fgenesh1_pm.1_#_198, MicpuC2.fgenesh1_pg.C_scaffold_15000125, gm1.8218_g, MicpuC2.EuGene.0000020214, MicpuC2.EuGene.0000100248, estExt_fgenesh2_kg.C_80083, fgenesh2_kg.6_#_71_#_4272195:1, MicpuC2.estExt_Genewise1Plus.C_20776, fgenesh1_pm.1_#_499, MicpuC2.EuGene.0000090530, gm1.5715_g, estExt_fgenesh2_kg.C_10085, fgenesh1_pm.19_#_27, MicpuC2.EuGene.0000180077, fgenesh2_kg.2_#_281_#_4276317:2, MicpuC2.estExt_Genewise1.C_20957, MicpuC2.fgenesh1_pg.C_scaffold_4000445, MicpuC2.fgenesh1_pg.C_scaffold_8000134, e_gw1.3.1812.1, MicpuC2.estExt_fgenesh1_pg.C_20085, gm1.6454_g, MicpuC2.EuGene.0000020781, fgenesh1_pg.3_#_122,
MicpuC2.EuGene.0000010324, MicpuC2.estExt_fgenesh1_kg.C_10051, MicpuC2.AAE_EuGene.0000130372, MicpuC2.EuGene.0000080215, MicpuC2.fgenesh1_pg.C_scaffold_12000221, MicpuC2.e_gw1.2.742.1, MicpuC2.EuGene.0000010559, MicpuC2.EuGene.0000060063, MicpuC2.estExt_fgenesh1_kg.C_80004, MicpuC2.EuGene.0000020380, fgenesh1_pg.2_#_317, gm1.5036_g, MicpuC2.EuGene.0000060337, gm1.501_g, fgenesh3_kg.5_#_40_#_isotig02946, MicpuC2.e_gw1.2.74.1, estExt_fgenesh2_kg.C_60004, MicpuC2.EuGene.0000060571, gm1.1310_g, gw1.18.310.1, MicpuC2.fgenesh1_pg.C_scaffold_5000282, MicpuC2.estExt_Genewise1Plus.C_130360, estExt_Genewise1Plus.C_5_t10210, estExt_Genewise1.C_2_t10121, estExt_Genemark1.C_3_t10008,
MicpuC2.EuGene.0000040680, fgenesh1_pg.16_#_7, MicpuC2.fgenesh1_pg.C_scaffold_6000105, e_gw1.1.1218.1, MicpuC2.EuGene.0000020407, MicpuC2.EuGene.0000080558, estExt_fgenesh2_kg.C_2_t10324, MicpuC2.estExt_fgenesh1_pg.C_20009, MicpuC2.EuGene.0000060415, MicpuC2.estExt_fgenesh1_pg.C_150201, gm1.6279_g, estExt_Genewise1.C_15_t20013, MicpuC2.EuGene.0000060402, MicpuC2.fgenesh1_pm.C_scaffold_3000140, MicpuC2.EuGene.0000050343, MicpuC2.EuGene.0000040558, MicpuC2.EuGene.0000031021, MicpuC2.e_gw1.8.113.1, estExt_fgenesh1_pg.C_10406, MicpuC2.estExt_fgenesh1_pg.C_70349, estExt_fgenesh2_kg.C_130040, MicpuC2.EuGene.0000020362, MicpuC2.estExt_fgenesh1_pg.C_50269, gm1.5504_g, gm1.2869_g,
estExt_fgenesh3_kg.C_20179, estExt_fgenesh1_pg.C_70163, gw1.9.106.1, gw1.15.649.1, gm1.9244_g, gm1.58_g, estExt_Genewise1Plus.C_2_t20077, MicpuC2.EuGene.0000140132, e_gw1.3.116.1, MicpuC2.EuGene.0000070496, MicpuC2.fgenesh1_pg.C_scaffold_4000126, MicpuC2.EuGene.0000020144, MicpuC2.e_gw1.2.793.1, fgenesh1_pm.5_#_332, MicpuC2.e_gw1.6.317.1, MicpuC2.estExt_fgenesh1_pm.C_20091, gm1.6642_g, MicpuC2.EuGene.0000040479, e_gw1.5.1094.1, MicpuC2.EuGene.0000080167, MicpuC2.est_orfs.12_7653_4274130:2, MicpuC2.e_gw1.12.68.1, MicpuC2.estExt_fgenesh1_kg.C_20027, MicpuC2.EuGene.0000020809, MicpuC2.estExt_fgenesh1_pg.C_190011,
MicpuC2.POU_AZW_EuGene.0000020451, MicpuC2.estExt_fgenesh1_pg.C_170142, e_gw1.12.42.1, MicpuC2.EuGene.0000020769, estExt_fgenesh2_kg.C_2_t10039, MicpuC2.EuGene.0000100446, MicpuC2.est_orfs.2_3536_4275462:19, MicpuC2.estExt_fgenesh1_pg.C_90268, e_gw1.8.418.1, MicpuC2.EuGene.0000020712, MicpuC2.EuGene.0000110063, MicpuC2.EuGene.0000070325, estExt_Genewise1.C_1_t40371, e_gw1.7.840.1, estExt_Genemark1.C_20006, MicpuC2.estExt_fgenesh1_kg.C_20016, MicpuC2.estExt_Genewise1.C_180066, gm1.1134_g, MicpuC2.EuGene.0000010282, MicpuC2.EuGene.0000130358, estExt_Genewise1Plus.C_190037, estExt_Genemark1.C_5_t10476, MicpuC2.EuGene.0000050223, e_gw1.1.979.1, MicpuC2.est_orfs.2_3486_4269938:1,
MicpuC2.fgenesh1_pg.C_scaffold_10000182, MicpuC2.EuGene.0000130086, MicpuC2.estExt_fgenesh1_pg.C_110124, MicpuC2.EuGene.0000100389, MicpuC2.PierreAnnot2.00002, MicpuC2.estExt_fgenesh1_pg.C_130146, MicpuC2.EuGene.0000090108, gm1.6732_g, fgenesh1_pm.10_#_47, MicpuC2.EuGene.0000080478, MicpuC2.EuGene.0000020190, MicpuC2.EuGene.0000160249, fgenesh1_pg.8_#_84, MicpuC2.estExt_fgenesh1_pm.C_170020, MicpuC2.EuGene.0000120124, MicpuC2.est_orfs.2_3631_4271071:1, MicpuC2.EuGene.0000080056, MicpuC2.estExt_Genewise1.C_20971, e_gw1.2.331.1, MicpuC2.EuGene.0000030606, MicpuC2.EuGene.0000020672, MicpuC2.EuGene.0000020776, MicpuC2.EuGene.0000170276, MicpuC2.EuGene.0000120467, MicpuC2.EuGene.0000100149,
gw1.17.338.1, e_gw1.11.196.1, e_gw1.7.490.1, estExt_fgenesh2_kg.C_100020, MicpuC2.gw1.5.497.1, e_gw1.3.43.1, gm1.2134_g, MicpuC2.gw1.9.278.1, MicpuC2.estExt_fgenesh1_pg.C_150204, MicpuC2.est_orfs.17_5546_4270807:1, gm1.4496_g, estExt_Genewise1Plus.C_2_t20042, MicpuC2.est_orfs.2_3160_4273655:2, e_gw1.5.721.1, e_gw1.8.756.1, MicpuC2.e_gw1.9.534.1, e_gw1.2.794.1, MicpuC2.est_orfs.8_8225_4272329:1, gw1.3.547.1, MicpuC2.estExt_Genewise1.C_10891, estExt_Genewise1Plus.C_11_t10282, estExt_Genewise1Plus.C_4_t20030, fgenesh1_pm.15_#_192, MicpuC2.e_gw1.12.57.1, MicpuC2.EuGene.0000040583,
MicpuC2.EuGene.0000110114, MicpuC2.estExt_fgenesh1_pg.C_120189, MicpuC2.estExt_fgenesh1_pg.C_10368, estExt_fgenesh1_pg.C_40009, MicpuC2.estExt_fgenesh1_pg.C_60110, MicpuC2.AZW_EuGene.0000190019, gm1.74_g, e_gw1.2.421.1, MicpuC2.estExt_Genewise1Plus.C_140171, estExt_Genemark1.C_5_t10233, fgenesh1_pg.2_#_324, gm1.1658_g, estExt_fgenesh3_kg.C_20451, MicpuC2.estExt_fgenesh1_pg.C_40448, MicpuC2.MAE_estExt_fgenesh1_pm.C_90066, fgenesh2_kg.2_#_134_#_4269490:1, MicpuC2.gw1.16.307.1, MicpuC2.EuGene.0000030356, gm1.9279_g, MicpuC2.est_orfs.2_3694_4278584:1, MicpuC2.EuGene.0000080368, MicpuC2.est_orfs.2_3335_4269407:3, MicpuC2.EuGene.0000170216, MicpuC2.EuGene.0000020343, MicpuC2.fgenesh1_pg.C_scaffold_11000215,
estExt_fgenesh2_kg.C_2_t10452, MicpuC2.EuGene.0000100020, MicpuC2.SAR_EuGene.0000030121, MicpuC2.EuGene.0000050156, MicpuC2.estExt_fgenesh1_pg.C_190021, estExt_Genewise1Plus.C_13_t10338, gw1.1.1300.1, gm1.7832_g, e_gw1.5.489.1, fgenesh1_pg.4_#_117, MicpuC2.EuGene.0000170342, MicpuC2.fgenesh1_pg.C_scaffold_4000209, estExt_fgenesh1_pg.C_20175, MicpuC2.EuGene.0000020065, gm1.4926_g, MicpuC2.EuGene.0000020030, estExt_fgenesh1_pg.C_190011, MicpuC2.AZW_fgenesh1_kg.C_scaffold_2000048, MicpuC2.e_gw1.9.86.1, MicpuC2.EuGene.0000050342, gm1.4034_g, MicpuC2.estExt_fgenesh1_pg.C_80316, MicpuC2.estExt_fgenesh1_pg.C_10116, MicpuC2.estExt_fgenesh1_pm.C_30014, MicpuC2.EuGene.0000010640,
MicpuC2.EuGene.0000050327, MicpuC2.estExt_fgenesh1_pg.C_30512, estExt_fgenesh2_kg.C_110040, MicpuC2.EuGene.0000020572, fgenesh2_kg.17_#_1_#_4276563:1, estExt_Genemark1.C_8_t10258, estExt_Genewise1.C_9_t10181, MicpuC2.estExt_fgenesh1_pg.C_20079, MicpuC2.est_orfs.19_5031_4274186:2, MicpuC2.EuGene.0000020728, MicpuC2.estExt_Genewise1Plus.C_120297, MicpuC2.EuGene.0000020793, estExt_fgenesh3_kg.C_20010, estExt_fgenesh2_kg.C_2_t10260, MicpuC2.EuGene.0000030084, estExt_Genewise1.C_6_t30024, gw1.3.132.1, MicpuC2.EuGene.0000020548, fgenesh1_pm.2_#_547, MicpuC2.EuGene.0000020053, MicpuC2.EuGene.0000070164, MicpuC2.estExt_Genewise1Plus.C_20473, MicpuC2.EuGene.0000020074, e_gw1.8.288.1, estExt_Genewise1Plus.C_10_t20113,
fgenesh1_pg.9_#_157, MicpuC2.fgenesh1_pg.C_scaffold_9000224, MicpuC2.fgenesh1_pg.C_scaffold_16000220, MicpuC2.fgenesh1_pg.C_scaffold_6000330, MicpuC2.EuGene.0000020693, e_gw1.8.863.1, MicpuC2.EuGene.0000060401, estExt_Genemark1.C_1_t20416, fgenesh2_kg.2_#_348_#_4277932:1, estExt_fgenesh1_pm.C_100018, estExt_fgenesh3_kg.C_160033, MicpuC2.EuGene.0000030505, e_gw1.21.30.1, MicpuC2.EuGene.0000080013, estExt_fgenesh1_pg.C_20317, MicpuC2.estExt_fgenesh1_pg.C_160051, estExt_Genewise1.C_9_t10407, MicpuC2.estExt_fgenesh1_pg.C_30450, MicpuC2.e_gw1.8.150.1, gw1.17.108.1, estExt_fgenesh2_kg.C_180006, MicpuC2.est_orfs.2_3053_4278058:2, estExt_fgenesh1_pg.C_130096, fgenesh2_kg.3_#_115_#_4277207:1, gm1.305_g,
MicpuC2.fgenesh1_pg.C_scaffold_6000238, MicpuC2.EuGene.0000020459, estExt_fgenesh3_kg.C_20325, MicpuC2.AZW_estExt_fgenesh1_pm.C_20034, estExt_Genewise1.C_14_t10141, MicpuC2.EuGene.0000170364, gm1.2853_g, gm1.7960_g, MicpuC2.e_gw1.12.193.1, MicpuC2.estExt_fgenesh1_pg.C_50391, MicpuC2.est_orfs.9_2521_4277987:1, MicpuC2.EuGene.0000080508, gw1.11.435.1, MicpuC2.est_orfs.8_8223_4279363:1, MicpuC2.estExt_Genewise1.C_80362, MicpuC2.EuGene.0000020337, MicpuC2.EuGene.0000150236, MicpuC2.EuGene.0000010716, MicpuC2.EuGene.0000050232, MicpuC2.PierreAnnot2.00109, MicpuC2.EuGene.0000060432, MicpuC2.EuGene.0000140380, MicpuC2.EuGene.0000040241, MicpuC2.AZW_PierreAnnot2.00005, MicpuC2.EuGene.0000020203,
e_gw1.6.125.1, fgenesh2_kg.2_#_16_#_4269632:4, MicpuC2.estExt_fgenesh1_kg.C_20042, MicpuC2.EuGene.0000190046, gm1.8566_g, MicpuC2.estExt_fgenesh1_pg.C_150037, MicpuC2.estExt_fgenesh1_pg.C_140218, estExt_fgenesh2_kg.C_60093, MicpuC2.EuGene.0000010094, MicpuC2.PR_1300000039, estExt_Genemark1.C_120015, fgenesh1_pg.2_#_222, MicpuC2.EuGene.0000030621, MicpuC2.PierreAnnot2.00083, e_gw1.2.376.1, fgenesh2_kg.13_#_18_#_4270176:1, MicpuC2.estExt_fgenesh1_pg.C_90029, estExt_fgenesh1_pm.C_150147, MicpuC2.EuGene.0000130385, MicpuC2.EuGene.0000090427, fgenesh1_pm.2_#_319, gw1.3.725.1, fgenesh1_kg.2_#_146_#_70714, gm1.3025_g, e_gw1.3.1098.1,
MicpuC2.EuGene.0000100271, MicpuC2.EuGene.0000180153, MicpuC2.EuGene.0000070587, MicpuC2.estExt_Genewise1.C_20577, estExt_fgenesh1_pm.C_50318, MicpuC2.EuGene.0000080059, MicpuC2.est_orfs.10_2002_4277156:593, MicpuC2.EuGene.0000120250, MicpuC2.EuGene.0000080012, MicpuC2.est_orfs.2_3359_4269708:2, MicpuC2.AZW_PierreAnnot2.00105, estExt_fgenesh2_kg.C_60032, estExt_Genewise1Plus.C_9_t10046, MicpuC2.EuGene.0000020604, MicpuC2.est_orfs.10_1908_4277156:671, MicpuC2.EuGene.0000190105, estExt_Genewise1.C_10_t20317, MicpuC2.est_orfs.12_7693_4279624:2, MicpuC2.fgenesh1_pm.C_scaffold_4000084, fgenesh1_pm.12_#_141, MicpuC2.est_orfs.2_3983_4275051:5, MicpuC2.EuGene.0000030324, MicpuC2.est_orfs.1_744_4273293:2, MicpuC2.EuGene.0000010575, MicpuC2.estExt_fgenesh1_pg.C_20024,
MicpuC2.EuGene.0000070351, e_gw1.19.52.1, MicpuC2.est_orfs.12_7677_4270356:5, gm1.484_g, estExt_Genewise1.C_3_t40204, MicpuC2.est_orfs.8_8257_4274006:1, estExt_fgenesh1_pg.C_40096, MicpuC2.EuGene.0000130244, MicpuC2.fgenesh1_pg.C_scaffold_6000376, estExt_Genemark1.C_7_t10304, gm1.6124_g, MicpuC2.EuGene.0000080582, MicpuC2.estExt_fgenesh1_pg.C_120008, e_gw1.1.1139.1, estExt_Genewise1Plus.C_3_t30184, MicpuC2.est_orfs.2_4090_4273848:1, MicpuC2.EuGene.0000100383, MicpuC2.EuGene.0000050585, MicpuC2.EuGene.0000090217, MicpuC2.estExt_fgenesh1_pg.C_70273, gm1.7096_g, estExt_Genewise1Plus.C_2_t30285, MicpuC2.fgenesh1_pg.C_scaffold_2000042, MicpuC2.EuGene.0000110307, MicpuC2.fgenesh1_pg.C_scaffold_4000125,
gw1.21.22.1, gm1.2955_g, gw1.8.870.1, MicpuC2.fgenesh1_pg.C_scaffold_8000034, MicpuC2.EuGene.0000110309, MicpuC2.EuGene.0000020275, gm1.2062_g, estExt_Genemark1.C_6_t10200, estExt_Genewise1.C_2_t20409, estExt_Genewise1.C_16_t10186, fgenesh3_kg.10_#_26_#_isotig01916, MicpuC2.est_orfs.2_3195_4273186:2, gm1.5468_g, MicpuC2.estExt_fgenesh1_pm.C_140002, fgenesh1_pm.3_#_249, MicpuC2.EuGene.0000010630, MicpuC2.fgenesh1_pm.C_scaffold_1000083, MicpuC2.fgenesh1_pg.C_scaffold_3000113, MicpuC2.EuGene.0000170004, MicpuC2.PierreAnnot2.00128, MicpuC2.EuGene.0000020352, MicpuC2.fgenesh1_pg.C_scaffold_5000370, fgenesh1_pm.3_#_160, MicpuC2.EuGene.0000020694, MicpuC2.fgenesh1_pg.C_scaffold_4000247,
MicpuC2.fgenesh1_pg.C_scaffold_10000073, MicpuC2.gw1.11.398.1, MicpuC2.e_gw1.2.413.1, MicpuC2.est_orfs.11_9079_4271130:3, MicpuC2.estExt_fgenesh1_pg.C_80027, MicpuC2.gw1.1.460.1, MicpuC2.AZW_EuGene.0000090449, estExt_fgenesh1_pm.C_140164, MicpuC2.EuGene.0000011075, MicpuC2.EuGene.0000010616, MicpuC2.est_orfs.3_1666_4276626:1, MicpuC2.EuGene.0000010532, e_gw1.9.1072.1, MicpuC2.est_orfs.19_5107_4279186:1, MicpuC2.estExt_Genewise1.C_160070, MicpuC2.EuGene.0000030725, MicpuC2.EuGene.0000020136, gm1.4750_g, MicpuC2.EuGene.0000140282, gm1.582_g, MicpuC2.est_orfs.2_4147_4275462:12, estExt_Genewise1Plus.C_15_t10286, MicpuC2.estExt_fgenesh1_pg.C_90256, gm1.5206_g, estExt_fgenesh2_kg.C_190064,
fgenesh2_kg.2_#_244_#_4271572:2, estExt_fgenesh2_kg.C_2_t10370, MicpuC2.estExt_fgenesh1_kg.C_60013, fgenesh2_kg.7_#_13_#_4270027:1, MicpuC2.EuGene.0000020217, fgenesh2_kg.10_#_31_#_4275178:2, fgenesh1_pm.2_#_224, MicpuC2.estExt_fgenesh1_pg.C_110237, fgenesh2_kg.18_#_19_#_4271260:1, MicpuC2.est_orfs.2_3923_4272367:1, MicpuC2.estExt_fgenesh1_pg.C_90325, e_gw1.2.1107.1, MicpuC2.EuGene.0000020246, estExt_Genemark1.C_7_t10319, MicpuC2.estExt_Genewise1.C_160327, e_gw1.17.192.1, e_gw1.1.1661.1, fgenesh3_kg.2_#_308_#_isotig01190, MicpuC2.EuGene.0000060180, MicpuC2.estExt_fgenesh1_pg.C_50159, gm1.1641_g, MicpuC2.EuGene.0000020450, MicpuC2.EuGene.0000040348, fgenesh3_kg.2_#_23_#_isotig00393, e_gw1.12.157.1,
MicpuC2.EuGene.0000040066, e_gw1.6.341.1, fgenesh3_kg.2_#_433_#_isotig00205, MicpuC2.fgenesh1_pg.C_scaffold_13000155, e_gw1.17.347.1, fgenesh2_kg.1_#_109_#_4274452:1, MicpuC2.e_gw1.4.806.1, MicpuC2.fgenesh1_pg.C_scaffold_6000271, MicpuC2.estExt_fgenesh1_pg.C_50208, MicpuC2.estExt_fgenesh1_pm.C_30089, MicpuC2.e_gw1.5.60.1, e_gw1.2.1553.1, MicpuC2.EuGene.0000190066, e_gw1.2.1575.1, MicpuC2.EuGene.0000150321, MicpuC2.estExt_Genewise1.C_170031, estExt_Genemark1.C_150002, MicpuC2.EuGene.0000100480, MicpuC2.estExt_fgenesh1_pg.C_140125, MicpuC2.POU_AZW_EuGene.0000020452, MicpuC2.est_orfs.3_1672_4269700:2, MicpuC2.MSI_jgi|MicpuC1|51885|EuGene2000000051, gm1.8477_g, e_gw1.6.169.1, gm1.1916_g,
gm1.1565_g, MicpuC2.estExt_fgenesh1_pg.C_130158, MicpuC2.fgenesh1_pg.C_scaffold_16000139, MicpuC2.estExt_Genewise1Plus.C_20915, MicpuC2.EuGene.0000170060, MicpuC2.est_orfs.2_4055_4272008:1, gm1.3269_g, MicpuC2.EuGene.0000140122, e_gw1.1.48.1, MicpuC2.EuGene.0000190098, MicpuC2.estExt_fgenesh1_kg.C_20068, MicpuC2.EuGene.0000170365, MicpuC2.est_orfs.15_4698_4271364:1, estExt_fgenesh1_pm.C_60064, estExt_Genewise1Plus.C_16_t10447, gm1.5338_g, MicpuC2.fgenesh1_pg.C_scaffold_2000067, fgenesh1_pm.2_#_54, e_gw1.8.210.1, MicpuC2.EuGene.0000010210, MicpuC2.EuGene.0000060616, MicpuC2.est_orfs.2_3236_4272133:2, estExt_fgenesh1_pm.C_130156, MicpuC2.EuGene.0000140133, MicpuC2.estExt_Genewise1.C_60498,
MicpuC2.EuGene.0000120040, fgenesh3_kg.2_#_61_#_isotig01254, MicpuC2.EuGene.0000090319, MicpuC2.estExt_Genewise1.C_40649, MicpuC2.EuGene.0000110030, MicpuC2.estExt_fgenesh1_kg.C_20015, fgenesh2_kg.4_#_105_#_4277156:147, MicpuC2.EuGene.0000120490, MicpuC2.est_orfs.8_8282_4277156:479, fgenesh2_kg.2_#_27_#_4276095:1, MicpuC2.PR_0700000011, estExt_fgenesh1_pm.C_2_t10058, MicpuC2.EuGene.0000120027, MicpuC2.estExt_fgenesh1_pg.C_140019, MicpuC2.gw1.8.591.1, MicpuC2.EuGene.0000170203, MicpuC2.e_gw1.2.687.1, MicpuC2.EuGene.0000190094, fgenesh1_pm.2_#_56, MicpuC2.EuGene.0000070377, MicpuC2.EuGene.0000010557, gm1.6340_g, estExt_fgenesh3_kg.C_20218, estExt_Genewise1.C_2_t30087, MicpuC2.AZW_EuGene.0000190021,
e_gw1.14.370.1, MicpuC2.EuGene.0000040106, gm1.4770_g, MicpuC2.PVO_jgi|MicpuC1|50915|EuGene1800000070, MicpuC2.EuGene.0000031020, MicpuC2.EuGene.0000010472, e_gw1.7.828.1, MicpuC2.estExt_Genewise1Plus.C_20870, MicpuC2.estExt_fgenesh1_pm.C_40060, MicpuC2.estExt_Genewise1Plus.C_40215, estExt_Genewise1.C_2_t20106, fgenesh1_kg.2_#_241_#_70844, MicpuC2.est_orfs.1_75_4277490:1, fgenesh2_kg.19_#_47_#_4276671:16, MicpuC2.EuGene.0000010106, MicpuC2.fgenesh1_pg.C_scaffold_5000373, MicpuC2.AZW_est_cluster_kg.Chr_04__115__3201947, MicpuC2.estExt_Genewise1Plus.C_50295, MicpuC2.est_orfs.1_394_4269589:1, e_gw1.3.1099.1, MicpuC2.EuGene.0000060016, MicpuC2.EuGene.0000060331, MicpuC2.estExt_fgenesh1_pm.C_150053, MicpuC2.fgenesh1_pm.C_scaffold_9000024, MicpuC2.EuGene.0000030093,
gm1.8698_g, fgenesh1_pm.9_#_16, MicpuC2.PierreAnnot2.00126, MicpuC2.EuGene.0000040737, gm1.1922_g, MicpuC2.fgenesh1_pg.C_scaffold_10000271, fgenesh2_kg.2_#_92_#_4269557:1, MicpuC2.EuGene.0000110367, MicpuC2.est_orfs.2_4047_4269673:1, fgenesh3_kg.2_#_215_#_isotig00625, fgenesh1_pg.5_#_19, MicpuC2.PR_0700000027, fgenesh1_pm.14_#_108, MicpuC2.est_orfs.19_5057_4277582:2, estExt_Genemark1.C_140185, estExt_fgenesh2_kg.C_60020, fgenesh2_kg.2_#_192_#_4271075:1, estExt_Genewise1.C_2_t30060, estExt_Genemark1.C_7_t10048, MicpuC2.EuGene.0000010188, estExt_fgenesh1_pg.C_50220, fgenesh2_kg.8_#_114_#_4273599:1, MicpuC2.estExt_Genewise1.C_130405, MicpuC2.est_orfs.14_2739_4278048:2, MicpuC2.EuGene.0000070010,
estExt_fgenesh2_kg.C_2_t10049, MicpuC2.fgenesh1_pm.C_scaffold_11000010, MicpuC2.est_orfs.3_1053_4279290:2, MicpuC2.EuGene.0000020765, e_gw1.2.1180.1, e_gw1.6.798.1, MicpuC2.EuGene.0000050453, MicpuC2.estExt_fgenesh1_pg.C_30111, MicpuC2.EuGene.0000190141, MicpuC2.est_orfs.2_3822_4270560:1, gm1.9210_g, e_gw1.2.1286.1, MicpuC2.EuGene.0000120317, estExt_fgenesh2_kg.C_2_t20073, MicpuC2.estExt_Genewise1Plus.C_140219, e_gw1.15.262.1, estExt_fgenesh1_pm.C_60029, MicpuC2.est_orfs.1_684_4269384:3, gm1.8786_g, MicpuC2.fgenesh1_pg.C_scaffold_2000130, MicpuC2.EuGene.0000100496, MicpuC2.EuGene.0000020858, MicpuC2.EuGene.0000190092, MicpuC2.estExt_fgenesh1_pg.C_50372, MicpuC2.PierreAnnot2.00104,
fgenesh1_pm.3_#_176, MicpuC2.est_orfs.10_2101_4275489:1, e_gw1.4.928.1, MicpuC2.PierreAnnot2.00021, MicpuC2.est_orfs.19_5102_4272226:4, MicpuC2.EuGene.0000130180, estExt_fgenesh1_pm.C_80270, MicpuC2.EuGene.0000130067, estExt_fgenesh1_pm.C_60167, estExt_fgenesh1_pg.C_20172, gw1.12.499.1, MicpuC2.EuGene.0000020729, estExt_Genemark1.C_20226, fgenesh2_kg.4_#_60_#_4273389:2, estExt_Genemark1.C_6_t10231, gm1.7954_g, MicpuC2.estExt_fgenesh1_kg.C_110003, fgenesh2_kg.8_#_82_#_4269910:1, MicpuC2.EuGene.0000060125, MicpuC2.EuGene.0000050586, MicpuC2.EuGene.0000180026, estExt_fgenesh1_pg.C_120048, MicpuC2.estExt_fgenesh1_kg.C_140005, estExt_Genewise1Plus.C_16_t10356, MicpuC2.EuGene.0000130419,
MicpuC2.est_orfs.12_7529_4272019:2, MicpuC2.est_orfs.2_3299_4275034:3, MicpuC2.estExt_Genewise1Plus.C_10349, MicpuC2.est_orfs.2_3184_4271512:2, e_gw1.9.616.1, fgenesh1_pm.1_#_335, MicpuC2.EuGene.0000100075, MicpuC2.EuGene.0000070092, e_gw1.6.728.1, gm1.8839_g, fgenesh1_pg.11_#_30, estExt_fgenesh1_kg.C_20236, fgenesh1_pg.2_#_277, fgenesh1_pm.2_#_167, MicpuC2.EuGene.0000020726, MicpuC2.EuGene.0000011032, MicpuC2.est_orfs.2_3438_4272349:1, fgenesh1_pm.2_#_468, e_gw1.6.991.1, MicpuC2.EuGene.0000080132, fgenesh1_pm.7_#_80, MicpuC2.EuGene.0000090543, MicpuC2.est_orfs.10_1776_4271708:4, estExt_fgenesh1_pg.C_90146, MicpuC2.EuGene.0000170134,
MicpuC2.estExt_fgenesh1_kg.C_20073, MicpuC2.estExt_Genewise1.C_120124, estExt_Genemark1.C_120343, MicpuC2.EuGene.0000100019, MicpuC2.EuGene.0000030391, MicpuC2.est_orfs.1_618_4277156:545, MicpuC2.estExt_Genewise1.C_20935, MicpuC2.est_orfs.14_2671_4272088:1, MicpuC2.estExt_fgenesh1_kg.C_20055, MicpuC2.EuGene.0000020115, e_gw1.2.309.1, MicpuC2.EuGene.0000010208, e_gw1.6.828.1, MicpuC2.EuGene.0000010468, MicpuC2.gw1.13.350.1, MicpuC2.estExt_Genewise1.C_20536, MicpuC2.est_orfs.7_4448_4274831:1, MicpuC2.AZW_est_orfs.2_3594_4271498:2, estExt_Genemark1.C_100219, MicpuC2.EuGene.0000020497, gm1.243_g, MicpuC2.estExt_fgenesh1_pg.C_90239, MicpuC2.EuGene.0000030551, MicpuC2.fgenesh1_pg.C_scaffold_18000013, MicpuC2.est_orfs.6_8711_4278761:1,
fgenesh1_pm.2_#_490, MicpuC2.EuGene.0000080499, e_gw1.1.927.1, gw1.7.932.1, estExt_fgenesh2_kg.C_2_t10207, estExt_Genewise1Plus.C_11_t10095, MicpuC2.EuGene.0000020735, MicpuC2.EuGene.0000040293, estExt_Genewise1Plus.C_5_t20100, estExt_Genewise1Plus.C_3_t20064, MicpuC2.MAE_EuGene.0000030214, MicpuC2.EuGene.0000080404, estExt_Genemark1.C_3_t20343, MicpuC2.fgenesh1_pg.C_scaffold_9000342, MicpuC2.e_gw1.11.320.1, MicpuC2.EuGene.0000180269, gm1.7979_g, MicpuC2.estExt_fgenesh1_pg.C_50080, estExt_Genewise1Plus.C_16_t10478, MicpuC2.EuGene.0000040782, MicpuC2.EuGene.0000010805, MicpuC2.AZW_EuGene.0000020617, estExt_fgenesh1_pm.C_2_t20016, MicpuC2.fgenesh1_pg.C_scaffold_17000072, MicpuC2.estExt_fgenesh1_pg.C_150122,
MicpuC2.EuGene.0000070567, MicpuC2.e_gw1.16.234.1, MicpuC2.estExt_fgenesh1_pm.C_70018, MicpuC2.e_gw1.18.147.1, MicpuC2.e_gw1.13.374.1, MicpuC2.EuGene.0000011050, MicpuC2.fgenesh1_pg.C_scaffold_14000201, MicpuC2.EuGene.0000120149, fgenesh1_pm.19_#_6, gw1.2.1511.1, MicpuC2.EuGene.0000060047, MicpuC2.EuGene.0000020761, gm1.2852_g, estExt_fgenesh2_kg.C_2_t10047, MicpuC2.EuGene.0000020585, MicpuC2.EuGene.0000100239, estExt_fgenesh1_pg.C_20114, estExt_fgenesh2_kg.C_2_t10031, gm1.86_g, MicpuC2.estExt_fgenesh1_pg.C_60304, MicpuC2.EuGene.0000030504, fgenesh3_kg.2_#_275_#_isotig00258, MicpuC2.estExt_fgenesh1_pg.C_50039, MicpuC2.estExt_Genewise1.C_20847, MicpuC2.fgenesh1_pg.C_scaffold_1000298,
estExt_fgenesh3_kg.C_130006, MicpuC2.EuGene.0000010858, MicpuC2.EuGene.0000170252, fgenesh1_pm.2_#_513, gm1.6076_g, estExt_fgenesh3_kg.C_190030, MicpuC2.estExt_Genewise1.C_40267, MicpuC2.EuGene.0000130395, fgenesh1_pm.6_#_230, MicpuC2.EuGene.0000130433, MicpuC2.est_orfs.2_3134_4271886:2, e_gw1.8.842.1, estExt_fgenesh3_kg.C_60046, MicpuC2.PierreAnnot2.00086, MicpuC2.PR_0700000003, estExt_fgenesh1_pg.C_80141, MicpuC2.est_orfs.17_5619_4279696:1, MicpuC2.est_orfs.2_3392_4273516:1, gm1.1821_g, estExt_fgenesh1_pg.C_170090, fgenesh1_pm.2_#_23, estExt_Genewise1Plus.C_9_t10282, gm1.4372_g, MicpuC2.EuGene.0000010775, MicpuC2.est_orfs.2_3156_4275314:1,
estExt_fgenesh1_pm.C_70045, gw1.2.909.1, estExt_fgenesh3_kg.C_20354, MicpuC2.EuGene.0000020449, MicpuC2.EuGene.0000050713, MicpuC2.e_gw1.2.573.1, MicpuC2.EuGene.0000070488, e_gw1.8.663.1, fgenesh1_pg.1_#_416, MicpuC2.EuGene.0000070380, MicpuC2.EuGene.0000020363, MicpuC2.estExt_fgenesh1_pg.C_20155, gm1.8947_g, estExt_Genemark1.C_6_t20028, MicpuC2.EuGene.0000150160, fgenesh1_pg.2_#_5, MicpuC2.e_gw1.5.21.1, estExt_fgenesh3_kg.C_20447, MicpuC2.EuGene.0000050712, fgenesh1_pm.2_#_408, fgenesh3_kg.14_#_46_#_isotig02515, estExt_fgenesh3_kg.C_150029, MicpuC2.est_orfs.19_5100_4272226:3, MicpuC2.EuGene.0000020186, fgenesh1_pm.2_#_384,
MicpuC2.PR_0200000001, MicpuC2.e_gw1.2.962.1, MicpuC2.EuGene.0000020705, estExt_fgenesh2_kg.C_150001, estExt_Genemark1.C_130021, MicpuC2.estExt_Genewise1Plus.C_160381, gm1.1702_g, gm1.328_g, MicpuC2.AZW_EuGene.0000020364, MicpuC2.EuGene.0000050369, MicpuC2.EuGene.0000020456, MicpuC2.estExt_fgenesh1_pg.C_10378, e_gw1.16.205.1, fgenesh1_pm.2_#_308, MicpuC2.AZW_EuGene.0300010615, MicpuC2.estExt_fgenesh1_pg.C_30365, MicpuC2.EuGene.0000020493, MicpuC2.est_orfs.2_3448_4269512:2, MicpuC2.EuGene.0000090092, gm1.1917_g, e_gw1.18.144.1, e_gw1.4.783.1, MicpuC2.fgenesh1_pg.C_scaffold_4000444, MicpuC2.estExt_fgenesh1_pg.C_110227, MicpuC2.EuGene.0000190035,
e_gw1.6.639.1, MicpuC2.EuGene.0000160414, MicpuC2.MSI_MSI_fgenesh1_pg.C_scaffold_5000308, MicpuC2.EuGene.0000120260, fgenesh2_kg.14_#_7_#_4274973:2, e_gw1.4.589.1, MicpuC2.fgenesh1_pg.C_scaffold_4000013, MicpuC2.EuGene.0000070117, MicpuC2.estExt_fgenesh1_kg.C_20022, MicpuC2.e_gw1.2.1024.1, estExt_Genewise1.C_2_t30343, MicpuC2.EuGene.0000100382, MicpuC2.EuGene.0000080640, fgenesh2_kg.2_#_381_#_4273800:2, estExt_fgenesh2_kg.C_190015, gm1.4794_g, estExt_Genewise1.C_170203, MicpuC2.EuGene.0000140102, MicpuC2.estExt_fgenesh1_kg.C_20061, e_gw1.14.510.1, e_gw1.8.1092.1, e_gw1.8.449.1, MicpuC2.EuGene.0000190121, fgenesh2_kg.1_#_128_#_4271127:1, estExt_fgenesh3_kg.C_10063,
fgenesh2_kg.8_#_94_#_4277948:1, MicpuC2.fgenesh1_pg.C_scaffold_5000127, e_gw1.1.1161.1, MicpuC2.estExt_Genewise1.C_20910, gm1.598_g, MicpuC2.EuGene.0000040678, gw1.10.482.1, MicpuC2.PierreAnnot2.00011, estExt_fgenesh3_kg.C_30005, estExt_fgenesh1_pm.C_60247, MicpuC2.estExt_Genewise1Plus.C_20726, fgenesh1_pg.13_#_157, MicpuC2.EuGene.0000120413, MicpuC2.EuGene.0000060330, MicpuC2.est_orfs.19_5034_4271117:1, estExt_fgenesh3_kg.C_140025, MicpuC2.EuGene.0000110403, MicpuC2.EuGene.0000120148, e_gw1.14.584.1, MicpuC2.EuGene.0000080313, MicpuC2.est_orfs.4_6067_4269379:2, MicpuC2.EuGene.0000040027, fgenesh2_kg.2_#_43_#_4276437:2, estExt_Genemark1.C_6_t10243, MicpuC2.EuGene.0000020193,
e_gw1.16.555.1, fgenesh1_pm.3_#_73, fgenesh2_kg.2_#_91_#_4274607:1, MicpuC2.estExt_fgenesh1_pg.C_30091, MicpuC2.EuGene.0000060455, gm1.5467_g, MicpuC2.EuGene.0000020719, MicpuC2.fgenesh1_pg.C_scaffold_7000272, MicpuC2.est_orfs.12_7597_4275718:1, MicpuC2.est_orfs.18_6851_4275442:1, MicpuC2.fgenesh1_pg.C_scaffold_8000085, fgenesh3_kg.17_#_12_#_isotig01712, estExt_Genewise1Plus.C_15_t20141, MicpuC2.est_orfs.2_3780_4275310:1, MicpuC2.EuGene.0000020603, MicpuC2.EuGene.0000190115, MicpuC2.est_orfs.2_3645_4277499:1, MicpuC2.AZW_EuGene.0000020332, MicpuC2.e_gw1.2.323.1, MicpuC2.AZW_fgenesh1_pg.C_scaffold_14000103, e_gw1.3.1541.1, MicpuC2.est_orfs.9_2144_4279807:2, MicpuC2.estExt_Genewise1Plus.C_20772, e_gw1.3.1358.1, MicpuC2.EuGene.0000080569,
fgenesh1_pm.2_#_385, MicpuC2.EuGene.0000130423, estExt_fgenesh1_pm.C_2_t10271, gm1.5016_g, e_gw1.8.818.1, gm1.5485_g, estExt_Genewise1Plus.C_16_t10144, MicpuC2.EuGene.0000180281, MicpuC2.estExt_fgenesh1_pg.C_70205, MicpuC2.fgenesh1_pg.C_scaffold_3000050, MicpuC2.PierreAnnot2.00045, gm1.7697_g, MicpuC2.EuGene.0000020540, estExt_Genewise1.C_12_t10321, fgenesh1_pm.1_#_411, estExt_Genewise1Plus.C_12_t10451, estExt_Genewise1Plus.C_12_t20121, estExt_Genemark1.C_1_t20155, MicpuC2.gw1.1.785.1, MicpuC2.EuGene.0000030782, estExt_fgenesh2_kg.C_50116, MicpuC2.EuGene.0000040584, MicpuC2.est_orfs.13_5900_4275336:1, MicpuC2.EuGene.0000060183, gm1.299_g,
MicpuC2.EuGene.0000190002, MicpuC2.EuGene.0000020725, fgenesh1_pm.3_#_306, estExt_Genewise1Plus.C_9_t20186, MicpuC2.estExt_fgenesh1_pg.C_50128, estExt_fgenesh2_kg.C_60096, MicpuC2.estExt_fgenesh1_pg.C_120134, e_gw1.2.1414.1, gw1.2.1056.1, MicpuC2.EuGene.0000180045, MicpuC2.estExt_fgenesh1_pg.C_50032, MicpuC2.SAR_estExt_Genewise1Plus.C_20674, MicpuC2.est_orfs.18_6704_4278784:2, estExt_Genemark1.C_160212, MicpuC2.fgenesh1_pg.C_scaffold_11000238, MicpuC2.fgenesh1_pg.C_scaffold_13000263, MicpuC2.EuGene.0000100458, MicpuC2.EuGene.0000040347, fgenesh1_pm.1_#_330, e_gw1.8.130.1, MicpuC2.fgenesh1_pg.C_scaffold_8000228, MicpuC2.AZW_EuGene.0000110306, MicpuC2.EuGene.0000020410, MicpuC2.est_orfs.12_7442_4277924:2, gm1.7948_g,
MicpuC2.estExt_fgenesh1_kg.C_20047, MicpuC2.e_gw1.13.37.1, MicpuC2.estExt_Genewise1.C_170218, MicpuC2.EuGene.0000190085, gm1.1062_g, estExt_fgenesh2_kg.C_2_t10465, MicpuC2.est_orfs.8_7921_4269678:1, MicpuC2.estExt_fgenesh1_pg.C_70196, MicpuC2.EuGene.0000190020, MicpuC2.EuGene.0000030765, MicpuC2.EuGene.0000050403, estExt_fgenesh2_kg.C_2_t10082, MicpuC2.est_orfs.3_1395_4277334:2, gm1.2138_g, MicpuC2.est_orfs.2_3410_4269718:1, MicpuC2.EuGene.0000030781, estExt_fgenesh1_pg.C_20298, MicpuC2.estExt_fgenesh1_pg.C_150168, MicpuC2.EuGene.0000050503, MicpuC2.gw1.14.71.1, estExt_Genemark1.C_130020, estExt_Genewise1Plus.C_15_t10399, gm1.5880_g, MicpuC2.PR_0700000001, MicpuC2.EuGene.0000140246,
MicpuC2.EuGene.0000150324, estExt_fgenesh2_kg.C_2_t10109, MicpuC2.estExt_fgenesh1_pg.C_120215, fgenesh3_kg.2_#_184_#_isotig00963, e_gw1.2.1365.1, e_gw1.8.555.1, e_gw1.3.931.1, e_gw1.4.920.1, MicpuC2.estExt_fgenesh1_kg.C_20059, estExt_Genewise1Plus.C_2_t10059, MicpuC2.estExt_Genewise1Plus.C_60550, MicpuC2.EuGene.0000020813

Regulon: MicpuC2.est_orfs.8_8223_4279363:1 targets
